Organism: Pseudomonas aeruginosa UCBPP-PA14. Proteins placed by automatic annotation (unreviewed entries).

Sub-pathway: 3,4-dihydroxybenzoate from 3-dehydroquinate
Step 2 of 2: 3-dehydroshikimate dehydratase (EC 4.2.1.118). Genes: PA14_03000 (A0A0H2ZKQ3)
  3-dehydroshikimate = 3,4-dihydroxybenzoate + H2O [RHEA:24848]

Pathway: 3,4-dihydroxybenzoate biosynthesis (aromatic compound metabolism) in Pseudomonas aeruginosa UCBPP-PA14.
